Organism: Zea mays
Source: MapMan bin assignment (PLAZA 5.0)

Genes assigned to this bin (1):
- LOC100279195 (uncharacterized LOC100279195)

MapMan bin: Nucleotide metabolism > purines > catabolism > ureidoglycolate amidohydrolase
Identifier: 6.1.5.10
Parent bin: Nucleotide metabolism > purines > catabolism
